Fatty acid beta-oxidation in Klebsiella pneumoniae subsp. pneumoniae MGH 78578

Class: Lipid metabolism. Proteins placed by automatic annotation (unreviewed entries).

Member: long-chain-acyl-CoA dehydrogenase (EC 1.3.8.8); medium-chain acyl-CoA dehydrogenase (EC 1.3.8.7). Genes: fadE (KPN_00235, A6T517)
  a long-chain 2,3-saturated fatty acyl-CoA + oxidized [electron-transfer flavoprotein] + H(+) = a long-chain (2E)-enoyl-CoA + reduced [electron-transfer flavoprotein] [RHEA:17721]
  a medium-chain 2,3-saturated fatty acyl-CoA + oxidized [electron-transfer flavoprotein] + H(+) = a medium-chain (2E)-enoyl-CoA + reduced [electron-transfer flavoprotein] [RHEA:14477]
